Organism: Methanococcus maripaludis S2. Proteins placed by automatic annotation (unreviewed entries).

Sub-pathway: succinate from succinyl-CoA (ligase route)
Step 1 of 1: succinate--CoA ligase (ADP-forming) (EC 6.2.1.5); succinate--CoA ligase (GDP-forming) (EC 6.2.1.4). Genes: sucD (MMP0955, Q6LYN5)
  succinate + ATP + CoA = succinyl-CoA + ADP + phosphate [RHEA:17661]
  GTP + succinate + CoA = succinyl-CoA + GDP + phosphate [RHEA:22120]

Pathway: tricarboxylic acid cycle (carbohydrate metabolism) in Methanococcus maripaludis S2.
